Gut microbiome atlas model msp_0595: Valine, leucine and isoleucine degradation
Organism: Cryptobacterium sp. CAG:338 (metagenomic species pangenome msp_0595)
8 reactions.
The model file names no subsystems; reactions are grouped by the subsystem or pathway that their identifiers have in BiGG, VMH, KEGG or MetaCyc, so a group may be only a fragment of its pathway.

1. L-Leucine:2-oxoglutarate aminotransferase (rxn00806), EC 2.6.1.42, 2.6.1.6, 2.6.1.67
   2-Oxoglutarate + L-Leucine <-> L-Glutamate + 4MOP  (cytosol)

2. L-Valine:2-oxoglutarate aminotransferase (rxn00903), EC 2.6.1.42, 2.6.1.6
   2-Oxoglutarate + L-Valine <-> L-Glutamate + 3-Methyl-2-oxobutanoate  (cytosol)

3. L-Isoleucine:2-oxoglutarate aminotransferase (rxn01575), EC 2.6.1.42
   2-Oxoglutarate + L-Isoleucine <-> L-Glutamate + 3MOP  (cytosol)

4. (S)-Methylmalonate semialdehyde:NAD+ oxidoreductase (rxn02729), EC 1.2.1.3
   H2O + NAD + 3-Oxo-2-methylpropanoate -> NADH + 2 H+ + Methylmalonate  (cytosol)

5. 3-Hydroxyisopentyl-CoA hydro-lyase (rxn02888), EC 4.2.1.17
   3-Hydroxyisovaleryl-CoA -> H2O + Dimethylacryloyl-CoA  (cytosol)

6. 3-Methylbutanoyl-CoA:(acceptor) 2,3-oxidoreductase (rxn02866), EC 1.3.99.3, 1.3.99.10
   FADH2 + Dimethylacryloyl-CoA -> FAD + Isovaleryl-CoA  (cytosol)

7. (2S,3S)-3-Hydroxy-2-methylbutanoyl-CoA hydro-liase (rxn02934), EC 4.2.1.17
   2-methyl-3-hydroxy-butyryl-CoA <-> H2O + Tiglyl-CoA  (cytosol)

8. (S)-3-Hydroxyisobutyryl-CoA hydro-lyase (rxn02949), EC 4.2.1.17
   H2O + Methacrylyl-CoA <-> (S)-3-Hydroxyisobutyryl-CoA  (cytosol)